2725477.13 (emmamglass/ProbioticsAndWomensHealth): Fatty acid elongation
Organism: Pseudomonas tohonis
20 reactions and 32 genes.
The model file names no subsystems; reactions are grouped by the subsystem or pathway that their identifiers have in BiGG, VMH, KEGG or MetaCyc, so a group may be only a fragment of its pathway.
Gene identifiers with a prefix, such as palc:A0T30_14510, appear to be sequence matches in KEGG and can belong to other species.

reaction | equation | compartment | EC | gene rule | PMID
rxn19982_c: 3-ketoacyl-CoA thiolase | 3-Oxododecanoyl-CoA + CoA <-> Acetyl-CoA + Decanoyl-CoA | cytosol | 2.3.1.16 | palc:A0T30_14510 or pkc:PKB_3161 or pset:THL1_1390 or pkc:PKB_2690 | -
rxn19980_c: Acetyl-Coa C-Acyltransferase, Putative / 3-Ketoacyl-Coa Thiolase, Putative | Butyryl-CoA + Acetyl-CoA <-> 3-Oxohexanoyl-CoA + CoA | cytosol | 2.3.1.16, 2.3.1.9 | mmil:sm9_1472 or palc:A0T30_14510 or pkc:PKB_3161 or pre:PCA10_32420 or pset:THL1_2275 or pset:THL1_5072 or pset:THL1_1390 or pre:PCA10_48970 or pset:THL1_3229 or pre:PCA10_29810 or pae:PA3589 or pkc:PKB_2690 or pcq:PcP3B5_09930 | -
rxn34734_c: 3-Hydroxyacyl-Coa Dehydrogenase (C6:0) | NADH + H+ + 3-Oxohexanoyl-CoA <-> NAD + (S)-Hydroxyhexanoyl-CoA | cytosol | 1.1.1.211, 1.1.1.35 | pbc:CD58_01370 or pmy:Pmen_1580 or pset:THL1_2276 or cbw:RR42_s3042 or cpau:EHF44_27625 | -
rxn34728_c: Enoyl-Coa Hydratase (C6:0) | (S)-Hydroxyhexanoyl-CoA <-> (2E)-Hexenoyl-CoA + H2O | cytosol | 4.2.1.-, 4.2.1.17, 4.2.1.74 | pset:THL1_4596 or pset:THL1_3186 or mag:amb3583 or pall:UYA_12840 or pmy:Pmen_1580 or pdr:H681_07030 or pmk:MDS_3611 or pset:THL1_2276 or dex:HWD60_13890 or shyd:CJD35_06270 or pset:THL1_3612 or pre:PCA10_47470 or pset:THL1_2316 | -
rxn19979_c: 3-ketoacyl-CoA thiolase | 3-Oxopalmitoyl-CoA + CoA <-> Acetyl-CoA + Myristoyl-CoA | cytosol | 2.3.1.155, 2.3.1.16 | palc:A0T30_14510 or pkc:PKB_3161 or pset:THL1_1390 or pkc:PKB_2690 | -
rxn19989_c: Acetyl-Coa C-Acyltransferase, Putative / 3-Ketoacyl-Coa Thiolase, Putative | Acetyl-CoA + Hexanoyl-CoA <-> 3-Oxooctanoyl-CoA + CoA | cytosol | 2.3.1.16 | palc:A0T30_14510 or pkc:PKB_3161 or pset:THL1_1390 or pkc:PKB_2690 | -
rxn34735_c: 3-Hydroxyacyl-Coa Dehydrogenase (C8:0) | NADH + H+ + 3-Oxooctanoyl-CoA <-> NAD + (S)-Hydroxyoctanoyl-CoA | cytosol | 1.1.1.211, 1.1.1.35 | pbc:CD58_01370 or pmy:Pmen_1580 or pset:THL1_2276 or cbw:RR42_s3042 or cpau:EHF44_27625 | -
rxn34729_c: Enoyl-Coa Hydratase (C8:0) | (S)-Hydroxyoctanoyl-CoA <-> (2E)-Octenoyl-CoA + H2O | cytosol | 4.2.1.17, 4.2.1.74 | pset:THL1_4596 or pset:THL1_3186 or mag:amb3583 or pall:UYA_12840 or pmy:Pmen_1580 or pdr:H681_07030 or pmk:MDS_3611 or pset:THL1_2276 or dex:HWD60_13890 or shyd:CJD35_06270 or pset:THL1_3612 or pre:PCA10_47470 or pset:THL1_2316 | -
rxn19986_c: 3-ketoacyl-CoA thiolase | 3-Oxotetradecanoyl-CoA + CoA <-> Acetyl-CoA + Lauroyl-CoA | cytosol | 2.3.1.16 | palc:A0T30_14510 or pkc:PKB_3161 or pset:THL1_1390 or pkc:PKB_2690 | -
rxn19988_c: 3-ketoacyl-CoA thiolase | 3-Oxodecanoyl-CoA + CoA <-> Acetyl-CoA + Octanoyl-CoA | cytosol | 2.3.1.16 | palc:A0T30_14510 or pkc:PKB_3161 or pset:THL1_1390 or pkc:PKB_2690 | -
rxn34739_c: 3-Hydroxyacyl-Coa Dehydrogenase (C16:0) | NADH + H+ + 3-Oxopalmitoyl-CoA <-> NAD + (S)-3-Hydroxyhexadecanoyl-CoA | cytosol | 1.1.1.211, 1.1.1.35 | pbc:CD58_01370 or pmy:Pmen_1580 or pset:THL1_2276 or cbw:RR42_s3042 or cpau:EHF44_27625 | -
rxn34733_c: Enoyl-Coa Hydratase (C16:0) | (S)-3-Hydroxyhexadecanoyl-CoA <-> (2E)-Hexadecenoyl-CoA + H2O | cytosol | 4.2.1.17, 4.2.1.74 | pset:THL1_4596 or pset:THL1_3186 or mag:amb3583 or pall:UYA_12840 or pmy:Pmen_1580 or pdr:H681_07030 or pmk:MDS_3611 or pset:THL1_2276 or dex:HWD60_13890 or shyd:CJD35_06270 or pset:THL1_3612 or pre:PCA10_47470 or pset:THL1_2316 | -
rxn34736_c: 3-Hydroxyacyl-Coa Dehydrogenase (C10:0) | NADH + H+ + 3-Oxodecanoyl-CoA <-> NAD + (S)-Hydroxydecanoyl-CoA | cytosol | 1.1.1.211, 1.1.1.35 | pbc:CD58_01370 or cbw:RR42_s3042 or cpau:EHF44_27625 | -
rxn34730_c: Enoyl-Coa Hydratase (C10:0) | (S)-Hydroxydecanoyl-CoA <-> (2E)-Decenoyl-CoA + H2O | cytosol | 4.2.1.17, 4.2.1.74 | pset:THL1_4596 or pset:THL1_3186 or mag:amb3583 or pall:UYA_12840 or pmy:Pmen_1580 or pdr:H681_07030 or pmk:MDS_3611 or pset:THL1_2276 or dex:HWD60_13890 or shyd:CJD35_06270 or pset:THL1_3612 or pre:PCA10_47470 or pset:THL1_2316 | -
rxn34737_c: 3-Hydroxyacyl-Coa Dehydrogenase (C12:0) | NADH + H+ + 3-Oxododecanoyl-CoA <-> NAD + (S)-3-Hydroxydodecanoyl-CoA | cytosol | 1.1.1.211, 1.1.1.35 | pbc:CD58_01370 or pmy:Pmen_1580 or pset:THL1_2276 or cbw:RR42_s3042 or cpau:EHF44_27625 | -
rxn34731_c: Enoyl-Coa Hydratase (C12:0) | (S)-3-Hydroxydodecanoyl-CoA <-> (2E)-Dodecenoyl-CoA + H2O | cytosol | 4.2.1.17, 4.2.1.74 | pset:THL1_4596 or pset:THL1_3186 or mag:amb3583 or pall:UYA_12840 or pmy:Pmen_1580 or pdr:H681_07030 or pmk:MDS_3611 or pset:THL1_2276 or dex:HWD60_13890 or shyd:CJD35_06270 or pset:THL1_3612 or pre:PCA10_47470 or pset:THL1_2316 | -
rxn34738_c: 3-Hydroxyacyl-Coa Dehydrogenase (C14:0) | NADH + H+ + 3-Oxotetradecanoyl-CoA <-> NAD + (S)-3-Hydroxytetradecanoyl-CoA | cytosol | 1.1.1.211, 1.1.1.35 | pbc:CD58_01370 or pmy:Pmen_1580 or pset:THL1_2276 or cbw:RR42_s3042 or cpau:EHF44_27625 | -
rxn34732_c: Enoyl-Coa Hydratase (C14:0) | (S)-3-Hydroxytetradecanoyl-CoA <-> (2E)-Tetradecenoyl-CoA + H2O | cytosol | 4.2.1.17, 4.2.1.74 | pset:THL1_4596 or pset:THL1_3186 or mag:amb3583 or pall:UYA_12840 or pmy:Pmen_1580 or pdr:H681_07030 or pmk:MDS_3611 or pset:THL1_2276 or dex:HWD60_13890 or shyd:CJD35_06270 or pset:THL1_3612 or pre:PCA10_47470 or pset:THL1_2316 | -
rxn20503_c: Palmitoyl-Coa Deacylase | H2O + Palmitoyl-CoA -> CoA + H+ + Palmitate | cytosol | 3.1.2.2, 3.1.2.22 | vbs:EGM51_12240 or amr:AM1_5232 or nos:Nos7107_1151 | -
rxn06216_c: (3S)-3-Hydroxyacyl-CoA hydro-lyase | (S)-3-Hydroxyacyl-CoA <-> H2O + trans-2-Enoyl-CoA | cytosol | 4.2.1.-, 4.2.1.134, 4.2.1.17 | dex:HWD60_13890 | -